farnesylcysteine salvage pathway

Organism: Solanum tuberosum
Source: PotatoCyc table of 20230103 (computationally predicted pathway/genome database)

Reactions in order:
1. S-(2E,6E)-farnesyl-L-cysteine + dioxygen + H2O => (2E,6E)-farnesal + L-cysteine + hydrogen peroxide (EC 1.8.3.6; RXN-11623)
   enzyme: farnesylcysteine lyase, encoded by Soltu.DM.12G006560
2. (2E,6E)-farnesal + NADPH + H+ => (2E,6E)-farnesol + NADP+ (EC 1.1.1.216; FARNESOL-DEHYDROGENASE-RXN)
   no enzyme is linked to this step in the database
3. CTP + (2E,6E)-farnesol => CDP + (2E,6E)-farnesyl phosphate + H+ (EC 2.7.1.216; RXN-11625)
   enzyme: farnesol kinase, encoded by Soltu.DM.09G012290
4. (2E,6E)-farnesyl phosphate + CTP => (2E,6E)-farnesyl diphosphate + CDP (EC 2.7.4.32; RXN-11626)
   no enzyme is linked to this step in the database

Genes (2): Soltu.DM.12G006560, Soltu.DM.09G012290

Identifier: PWY-6577
Synonyms: farnesylcysteine detoxification pathway; (E,E)-farnesyl diphosphate biosynthesis II; all trans-farnesyl diphosphate biosynthesis II; farnesylcysteine from farnesylated protein salvage pathway
Pathway class: All-Trans-Farnesyl-PP-Biosynthesis; Detoxification
Evidence in the reference record: computational

Summary (from the reference record of this pathway):
Protein prenylation is an important regulatory modification that can often affect the ability of proteins to interact with membranes or other proteins. Through a series of successive reactions, prenylated proteins typically end up with a C-terminal cysteine residue bearing a farnesylcysteine or geranylgeranylcysteine methyl ester. Therefore, during the process of prenylated protein degradation, S-(2E,6E)-farnesyl-L-cysteine or all-trans-geranylgeranylcysteine are typically released [PMID 17425716, 19969520]. The pathway depicted here shows a way that these isoprenylcysteine compounds can be recycled for further use in the cell while preventing the accumulation of potentially dangerous substances. For instance, free S-(2E,6E)-farnesyl-L-cysteine can cause problems for cells by acting as a competitive inhibitor of regulatory isoprenylcysteine methyltransferases (ICMTs) that modify prenylated proteins [PMID 19969520]. And, 2-trans,-6-trans-farnesol can be toxic at high levels [PMID 10938345]. Meanwhile, (2E,6E)-farnesyl diphosphate is an important compound used for protein prenylation, sterol biosynthesis, and sesquiterpene biosynthesis [PMID 10557276]. Although this pathway has been hypothesized to occur in Arabidopsis thaliana col and other important enzymatic activities associated with the pathway have been detected in Nicotiana tabacum and Ipomoea batatas, there is no direct evidence for all of the enzymes present in the pathway in any one species. It is also unclear what other species this pathway is likely to exist in. Given the widespread occurence of prenylated proteins and biosynthetic pathways that utilize (2E,6E)-farnesyl diphosphate in the plant kingdom, numerous plant species may use this pathway. However, there are alternative mechanisms for metabolizing S-(2E,6E)-farnesyl-L-cysteine and farnesylcysteine methyl esters that depend on the activity of flavin-dependent monooxygenases or cysteine Β-lyases shown to exist in pigs and rats [PMID 8199308, 2318851] which may also exist in some plants. Yeast also certainly generate farnesylated proteins [PMID 1917931], but the fate of S-(2E,6E)-farnesyl-L-cysteine and farnesylcysteine methyl esters in fungi is unknown. Currently, there is no evidence for the existence of this pathway in prokaryotes. Interestingly, blocks in early steps in this pathway can affect biological processes that depend on protein prenylation. For instance, abscisic acid (ABA)-mediated signaling in Arabidopsis thaliana col involves the targeted methylation of the farnesylcysteine residue on prenylated proteins via isoprenylcysteine methyltransferases (ICMTs). Normal ABA signaling is disrupted when mutants with lowered farnesylcysteine lyase activity have elevated levels of free S-(2E,6E)-farnesyl-L-cysteine that acts as a competitive inhibitor of ICMTs [PMID 17425716, 19969520].
